Protein biosynthesis > organelle translation machineries > plastidial ribosome > large subunit proteome > psRPL15 component
Chondrus crispus, MapMan bin assignment (Mercator4 X4, Ensembl Plants 39)

Identifier: 17.6.2.1.13
Parent bin: Protein biosynthesis > organelle translation machineries > plastidial ribosome > large subunit proteome

Genes assigned to this bin (1):
- CHC_T00012001001 (hypothetical protein)
